Pathway: Acarbose and validamycin biosynthesis - Xanthomonas hyacinthi
KEGG pathway xhy00525
Organism: Xanthomonas hyacinthi (Prokaryotes > Bacteria > other Gammaproteobacteria > Xanthomonas)
Derived from the reference map by orthology, which does not show that the pathway is active here.
Only part of this genome's gene assignments is listed here.
Class: Metabolism > Biosynthesis of other secondary metabolites

Reactions
- D-Glucose 1-phosphate => dTDP-glucose. dTTP + D-Glucose 1-phosphate <=> Diphosphate + dTDP-glucose (R02328, EC 2.7.7.24). Catalysed by glucose-1-phosphate thymidylyltransferase: rfbA (FZ025_05525).
- dTDP-glucose => dTDP-4-oxo-6-deoxy-D-glucose. dTDP-glucose <=> dTDP-4-oxo-6-deoxy-D-glucose + H2O (R06513, EC 4.2.1.46). Catalysed by dTDP-glucose 4,6-dehydratase: rfbB (FZ025_05530).
